Pathway: Riboflavin metabolism - Gaoshiqia hydrogeniformans
KEGG pathway ghy00740
Organism: Gaoshiqia hydrogeniformans (Prokaryotes > Bacteria > Bacteroidota > Gaoshiqia)
Derived from the reference map by orthology, which does not show that the pathway is active here.
Only part of this genome's gene assignments is listed here.
Class: Metabolism > Metabolism of cofactors and vitamins

Reactions
- 2,5-Diamino-6-(5-phospho-D-ribosylamino)pyrimidin-4(3H)-one => 5-Amino-6-(5'-phosphoribosylamino)uracil. 2,5-Diamino-6-(5-phospho-D-ribosylamino)pyrimidin-4(3H)-one + H2O <=> 5-Amino-6-(5'-phosphoribosylamino)uracil + Ammonia (R03459, EC 3.5.4.26). Catalysed by diaminohydroxyphosphoribosylaminopyrimidine deaminase / 5-amino-6-(5-phosphoribosylamino)uracil reductase: ribD (ACOIT5_10280).
- 5-Amino-6-(5'-phosphoribosylamino)uracil => 5-Amino-6-(5'-phospho-D-ribitylamino)uracil. 5-Amino-6-(5'-phospho-D-ribitylamino)uracil + NADP+ <=> 5-Amino-6-(5'-phosphoribosylamino)uracil + NADPH + H+ (R03458, EC 1.1.1.193). Catalysed by diaminohydroxyphosphoribosylaminopyrimidine deaminase / 5-amino-6-(5-phosphoribosylamino)uracil reductase: ribD.
- 5-Amino-6-(1-D-ribitylamino)uracil + L-3,4-Dihydroxybutan-2-one 4-phosphate => 6,7-Dimethyl-8-(D-ribityl)lumazine. 5-Amino-6-(1-D-ribitylamino)uracil + L-3,4-Dihydroxybutan-2-one 4-phosphate <=> 6,7-Dimethyl-8-(D-ribityl)lumazine + 2 H2O + Orthophosphate (R04457, EC 2.5.1.78). Catalysed by 6,7-dimethyl-8-ribityllumazine synthase: ribH (ACOIT5_16075).
- Prenol => Dimethylallyl phosphate. Prenol + ATP <=> Dimethylallyl phosphate + ADP (R12897, EC 2.7.1.-). Catalysed by hydroxyethylthiazole kinase: thiM (ACOIT5_11685).
